Thiamine metabolism - Mycolicibacterium mageritense
KEGG pathway mmat00730
Organism: Mycolicibacterium mageritense (Prokaryotes > Bacteria > Actinomycetota > Mycolicibacterium)
The steps and any description are KEGG's general ones. This genome's genes are matched to them by orthology.
Class: Metabolism > Metabolism of cofactors and vitamins

[Thiamine biosynthesis, prokaryotes, AIR (+ DXP/glycine) => TMP/TPP (module M00895, partly present)]
(1) Sulfur-carrier protein => Adenylyl-[sulfur-carrier protein]. Reaction R07459. No gene is listed for this step.
(2) Adenylyl-[sulfur-carrier protein] => Thiocarboxy-[sulfur-carrier protein]. Reaction R07461. No gene is listed for this step.
(3) New starting compound: Glycine => Iminoglycine. Glycine + Oxygen <=> Iminoglycine + Hydrogen peroxide (R07463, EC 1.4.3.19). Catalysed by glycine oxidase: thiO (MMAGJ_36150).
(4) 1-Deoxy-D-xylulose 5-phosphate + Iminoglycine + Thiocarboxy-[sulfur-carrier protein] => 2-[(2R,5Z)-2-Carboxy-4-methylthiazol-5(2H)-ylidene]ethyl phosphate. 1-Deoxy-D-xylulose 5-phosphate + Iminoglycine + Thiocarboxy-[sulfur-carrier protein] <=> 2-[(2R,5Z)-2-Carboxy-4-methylthiazol-5(2H)-ylidene]ethyl phosphate + Sulfur-carrier protein + 2 H2O (R10247, EC 2.8.1.10). Catalysed by thiazole synthase: thiG (MMAGJ_36170).
(5) 2-[(2R,5Z)-2-Carboxy-4-methylthiazol-5(2H)-ylidene]ethyl phosphate => 2-(2-Carboxy-4-methylthiazol-5-yl)ethyl phosphate. Reaction R09977. No gene is listed for this step.
(6) New starting compound: Aminoimidazole ribotide => 4-Amino-2-methyl-5-(phosphooxymethyl)pyrimidine. Aminoimidazole ribotide + S-Adenosyl-L-methionine <=> 4-Amino-2-methyl-5-(phosphooxymethyl)pyrimidine + 5'-Deoxyadenosine + L-Methionine + Formate + CO (R03472, EC 4.1.99.17). Catalysed by phosphomethylpyrimidine synthase: thiC (MMAGJ_37180).
(7) 4-Amino-2-methyl-5-(phosphooxymethyl)pyrimidine => 4-Amino-5-hydroxymethyl-2-methylpyrimidine diphosphate. ATP + 4-Amino-2-methyl-5-(phosphooxymethyl)pyrimidine <=> ADP + 4-Amino-5-hydroxymethyl-2-methylpyrimidine diphosphate (R04509, EC 2.7.4.7). Catalysed by hydroxymethylpyrimidine/phosphomethylpyrimidine kinase: thiD (MMAGJ_37170).
(8) 4-Amino-5-hydroxymethyl-2-methylpyrimidine diphosphate + 2-(2-Carboxy-4-methylthiazol-5-yl)ethyl phosphate => Thiamin monophosphate. 4-Amino-5-hydroxymethyl-2-methylpyrimidine diphosphate + 2-(2-Carboxy-4-methylthiazol-5-yl)ethyl phosphate <=> Thiamin monophosphate + Diphosphate + CO2 (R10712, EC 2.5.1.3). Catalysed by thiamine-phosphate pyrophosphorylase: thiE (MMAGJ_36140).
(9) Thiamin monophosphate => Thiamin diphosphate. ATP + Thiamin monophosphate <=> ADP + Thiamin diphosphate (R00617, EC 2.7.4.16). Catalysed by thiamine-monophosphate kinase: thiL (MMAGJ_53810).

[Thiamine salvage pathway, HMP/HET => TMP (module M00899, partly present)]
(1) 5-(2-Hydroxyethyl)-4-methylthiazole => 4-Methyl-5-(2-phosphooxyethyl)thiazole. Reaction R04448. No gene is listed for this step.
(2) New starting compound: 4-Amino-5-hydroxymethyl-2-methylpyrimidine => 4-Amino-2-methyl-5-(phosphooxymethyl)pyrimidine. ATP + 4-Amino-5-hydroxymethyl-2-methylpyrimidine <=> ADP + 4-Amino-2-methyl-5-(phosphooxymethyl)pyrimidine (R03471, EC 2.7.1.49). Catalysed by hydroxymethylpyrimidine/phosphomethylpyrimidine kinase: thiD.
(3) 4-Amino-2-methyl-5-(phosphooxymethyl)pyrimidine => 4-Amino-5-hydroxymethyl-2-methylpyrimidine diphosphate. Reaction R04509 (thiD), as in step 7 of module M00895.
(4) 4-Amino-5-hydroxymethyl-2-methylpyrimidine diphosphate + 4-Methyl-5-(2-phosphooxyethyl)thiazole => Thiamin monophosphate. 4-Amino-5-hydroxymethyl-2-methylpyrimidine diphosphate + 4-Methyl-5-(2-phosphooxyethyl)thiazole <=> Diphosphate + Thiamin monophosphate (R03223, EC 2.5.1.3). Catalysed by thiamine-phosphate pyrophosphorylase: thiE.

[Further reactions]
- Thiamin monophosphate => Thiamine. Thiamin monophosphate + H2O <=> Thiamine + Orthophosphate (R02135, EC 3.1.3.100). Catalysed by ribosome biogenesis GTPase / thiamine phosphate phosphatase: MMAGJ_47950.
- Thiamin diphosphate => Thiamin monophosphate. Thiamin diphosphate + H2O <=> Thiamin monophosphate + Orthophosphate (R00615, EC 3.6.1.-). Catalysed by ribosome biogenesis GTPase / thiamine phosphate phosphatase: MMAGJ_47950.
- Thiamin diphosphate => Thiamin triphosphate. Thiamin diphosphate + ADP <=> Thiamin triphosphate + AMP (R11319, EC 2.7.4.3). Catalysed by adenylate kinase: adk (MMAGJ_43570).
- D-Glyceraldehyde 3-phosphate + Pyruvate => 1-Deoxy-D-xylulose 5-phosphate. Pyruvate + D-Glyceraldehyde 3-phosphate <=> 1-Deoxy-D-xylulose 5-phosphate + CO2 (R05636, EC 2.2.1.7). Catalysed by 1-deoxy-D-xylulose-5-phosphate synthase: dxs (MMAGJ_58290).
